Citrate cycle (TCA cycle) - Methanogenium organophilum
KEGG pathway mou00020
Organism: Methanogenium organophilum (Prokaryotes > Archaea > Methanobacteriota > Methanogenium)
Projected from a reference pathway through KEGG orthologs, so not all of it need apply to this organism.
Class: Metabolism > Carbohydrate metabolism

The citrate cycle (TCA cycle, Krebs cycle) is an important aerobic pathway for the final steps of the oxidation of carbohydrates and fatty acids. The cycle starts with acetyl-CoA, the activated form of acetate, derived from glycolysis and pyruvate oxidation for carbohydrates and from beta oxidation of fatty acids. The two-carbon acetyl group in acetyl-CoA is transferred to the four-carbon compound of oxaloacetate to form the six-carbon compound of citrate. In a series of reactions two carbons in citrate are oxidized to CO2 and the reaction pathway supplies NADH for use in the oxidative phosphorylation and other metabolic processes. The pathway also supplies important precursor metabolites including 2-oxoglutarate. At the end of the cycle the remaining four-carbon part is transformed back to oxaloacetate. According to the genome sequence data, many organisms seem to lack genes for the full cycle, but contain genes for specific segments.

Citrate cycle, second carbon oxidation, 2-oxoglutarate => oxaloacetate (module M00011, partly present):
Step 1: 2-Oxoglutarate + Enzyme N6-(lipoyl)lysine => [Dihydrolipoyllysine-residue succinyltransferase] S-succinyldihydrolipoyllysine. Reaction R00621 then R03316 or R01700. No gene is listed for this step.
Step 2: [Dihydrolipoyllysine-residue succinyltransferase] S-succinyldihydrolipoyllysine <=> Succinyl-CoA + Enzyme N6-(dihydrolipoyl)lysine. Reaction R02570. No gene is listed for this step.
Step 3: Enzyme N6-(dihydrolipoyl)lysine <=> Enzyme N6-(lipoyl)lysine. Reaction R07618. No gene is listed for this step.
  Alternative to steps 1-2: 2-Oxoglutarate <=> Succinyl-CoA. 2 Reduced ferredoxin + Succinyl-CoA + CO2 + 2 H+ <=> 2 Oxidized ferredoxin + 2-Oxoglutarate + CoA (R01197, EC 1.2.7.11, 1.2.7.3). Catalysed by 2-oxoglutarate/2-oxoacid ferredoxin oxidoreductase subunit alpha: OU421_02945, OU421_10080; 2-oxoglutarate/2-oxoacid ferredoxin oxidoreductase subunit beta: OU421_02950, OU421_10085; 2-oxoglutarate ferredoxin oxidoreductase subunit delta: OU421_02940; 2-oxoglutarate ferredoxin oxidoreductase subunit gamma: OU421_02955.
Step 4: Succinyl-CoA <=> Succinate. ATP + Succinate + CoA <=> ADP + Orthophosphate + Succinyl-CoA (R00405, EC 6.2.1.5). Catalysed by succinyl-CoA synthetase alpha subunit: sucD (OU421_02965); succinyl-CoA synthetase beta subunit: OU421_02960.
Step 5: Succinate <=> Fumarate. Reaction R02164. No gene is listed for this step.
Step 6: Fumarate <=> (S)-Malate. (S)-Malate <=> Fumarate + H2O (R01082, EC 4.2.1.2). Catalysed by fumarate hydratase subunit alpha: OU421_02930; fumarate hydratase subunit beta: OU421_02935.
Step 7: (S)-Malate <=> Oxaloacetate. (S)-Malate + NAD+ <=> Oxaloacetate + NADH + H+ (R00342, EC 1.1.1.37). Catalysed by malate dehydrogenase: OU421_06905, OU421_09455.

Further reactions:
  Pyruvate <=> Acetyl-CoA. 2 Reduced ferredoxin + Acetyl-CoA + CO2 + 2 H+ <=> 2 Oxidized ferredoxin + Pyruvate + CoA (R01196, EC 1.2.7.1, 1.2.7.11). Catalysed by pyruvate ferredoxin oxidoreductase alpha subunit: porA (OU421_08000), porA (OU421_09190); pyruvate ferredoxin oxidoreductase beta subunit: OU421_08005, OU421_09185; pyruvate ferredoxin oxidoreductase delta subunit: OU421_07990, OU421_09195; pyruvate ferredoxin oxidoreductase gamma subunit: OU421_07995, OU421_09200; 2-oxoglutarate/2-oxoacid ferredoxin oxidoreductase subunit alpha: OU421_02945, OU421_10080; 2-oxoglutarate/2-oxoacid ferredoxin oxidoreductase subunit beta: OU421_02950, OU421_10085.
  Pyruvate => Oxaloacetate. ATP + Pyruvate + HCO3- <=> ADP + Orthophosphate + Oxaloacetate (R00344, EC 6.4.1.1). Catalysed by pyruvate carboxylase subunit A: OU421_01345; pyruvate carboxylase subunit B: OU421_01340.

Compounds on the reference map, across all species:
Pyruvate; Acetyl-CoA; 2-Oxoglutarate; Oxaloacetate; Succinate; Thiamin diphosphate; Phosphoenolpyruvate; Succinyl-CoA; Fumarate; (S)-Malate; Citrate; Isocitrate; cis-Aconitate; 2-(alpha-Hydroxyethyl)thiamine diphosphate; Oxalosuccinate; 3-Carboxy-1-hydroxypropyl-ThPP; Enzyme N6-(lipoyl)lysine; Enzyme N6-(dihydrolipoyl)lysine; [Dihydrolipoyllysine-residue succinyltransferase] S-succinyldihydrolipoyllysine; [Dihydrolipoyllysine-residue acetyltransferase] S-acetyldihydrolipoyllysine

Modules complete in this genome:
  Pyruvate oxidation, pyruvate => acetyl-CoA (M00307)

Related pathways:
  Glycolysis / Gluconeogenesis; Fatty acid biosynthesis; Fatty acid degradation; Oxidative phosphorylation; Arginine biosynthesis; Alanine, aspartate and glutamate metabolism; Valine, leucine and isoleucine degradation; Tyrosine metabolism; D-Amino acid metabolism; Glyoxylate and dicarboxylate metabolism
